Lipoprotein biosynthesis (signal peptide cleavage) in Salinisphaera japonica YTM-1

Class: Protein modification. Proteins placed by automatic annotation (unreviewed entries).

Other members. Genes: lspA (SAJA_08120, A0A423PS46), lspA (SAJA_02515, A0A423Q0N6)
